7-cyano-7-deazaguanine biosynthesis in Empedobacter brevis NBRC 14943 = ATCC 43319

Class: Purine metabolism. Proteins placed by automatic annotation (unreviewed entries).

Member: 6-carboxytetrahydropterin synthase (EC 4.1.2.50). Genes: ygcM (EB1_19260, A0A511NHJ6), EB1_32170 (A0A511NL52)
  7,8-dihydroneopterin 3'-triphosphate + H2O = 6-carboxy-5,6,7,8-tetrahydropterin + triphosphate + acetaldehyde + 2 H(+) [RHEA:27966]
Member: 7-carboxy-7-deazaguanine synthase (EC 4.3.99.3). Genes: queE (EB1_20260, A0A511NHT4)
  6-carboxy-5,6,7,8-tetrahydropterin + H(+) = 7-carboxy-7-carbaguanine + NH4(+) [RHEA:27974]
